# Protein homeostasis > ubiquitin-proteasome system > ubiquitin-fold protein conjugation > ubiquitin conjugation (ubiquitylation) > ubiquitin-ligase E3 activities > RING-domain E3 ligase activities > E3 ubiquitin ligase (DA2)

Organism: Elaeis guineensis
Source: MapMan bin assignment (PLAZA 5.0)

Genes assigned to this bin (4):
- p5.00_sc00001_p0227
- p5.00_sc00065_p0069
- p5.00_sc00135_p0077
- p5.00_sc00203_p0009

Identifier: 19.2.2.1.4.3.6
Parent bin: Protein homeostasis > ubiquitin-proteasome system > ubiquitin-fold protein conjugation > ubiquitin conjugation (ubiquitylation) > ubiquitin-ligase E3 activities > RING-domain E3 ligase activities
